Vitamin B6 metabolism - Ochotona curzoniae (black-lipped pika)
KEGG pathway ocz00750
Organism: Ochotona curzoniae (black-lipped pika) (Eukaryotes > Animals > Mammals > Lagomorpha)
Derived from the reference map by orthology, which does not show that the pathway is active here.
Class: Metabolism > Metabolism of cofactors and vitamins

[Reactions]
2-Oxo-3-hydroxy-4-phosphobutanoate <=> O-Phospho-4-hydroxy-L-threonine. O-Phospho-4-hydroxy-L-threonine + 2-Oxoglutarate <=> 2-Oxo-3-hydroxy-4-phosphobutanoate + L-Glutamate (R05085, EC 2.6.1.52). Catalysed by phosphoserine aminotransferase: PSAT1 (121162040).
Pyridoxine phosphate => Pyridoxal phosphate. Pyridoxine phosphate + Oxygen <=> Hydrogen peroxide + Pyridoxal phosphate (R00278, EC 1.4.3.5). Catalysed by pyridoxamine 5'-phosphate oxidase: PNPO (121170043).
Pyridoxal => Pyridoxal phosphate. ATP + Pyridoxal <=> ADP + Pyridoxal phosphate (R00174, EC 2.7.1.35). Catalysed by pyridoxine kinase: PDXK (121160684).
Pyridoxal phosphate => Pyridoxal. Pyridoxal phosphate + H2O <=> Pyridoxal + Orthophosphate (R00173, EC 3.1.3.74). Catalysed by pyridoxal phosphatase: PDXP (121160165); pyridoxal phosphate phosphatase PHOSPHO2: PHOSPHO2 (121150650), 121168145.
Pyridoxal => 4-Pyridoxate. Pyridoxal + Oxygen + H2O <=> 4-Pyridoxate + Hydrogen peroxide (R01709, EC 1.2.3.1). Catalysed by aldehyde oxidase: AOX1 (121150772), 121150773, 121150949.
Pyridoxine <=> Pyridoxal. Pyridoxine + Oxygen <=> Pyridoxal + Hydrogen peroxide (R01711, EC 1.4.3.5). Catalysed by pyridoxamine 5'-phosphate oxidase: PNPO.
Pyridoxine => Pyridoxine phosphate. ATP + Pyridoxine <=> ADP + Pyridoxine phosphate (R01909, EC 2.7.1.35). Catalysed by pyridoxine kinase: PDXK.
Pyridoxine phosphate => Pyridoxine. Pyridoxine + Orthophosphate <=> Pyridoxine phosphate + H2O (R01911, EC 3.1.3.74). Catalysed by pyridoxal phosphatase: PDXP; pyridoxal phosphate phosphatase PHOSPHO2: PHOSPHO2, 121168145.
Pyridoxamine phosphate => Pyridoxal phosphate. Pyridoxamine phosphate + H2O + Oxygen <=> Pyridoxal phosphate + Ammonia + Hydrogen peroxide (R00277, EC 1.4.3.5). Catalysed by pyridoxamine 5'-phosphate oxidase: PNPO.
Pyridoxamine <=> Pyridoxal. Pyridoxamine + H2O + Oxygen <=> Pyridoxal + Ammonia + Hydrogen peroxide (R01710, EC 1.4.3.5). Catalysed by pyridoxamine 5'-phosphate oxidase: PNPO.
Pyridoxamine => Pyridoxamine phosphate. ATP + Pyridoxamine <=> ADP + Pyridoxamine phosphate (R02493, EC 2.7.1.35). Catalysed by pyridoxine kinase: PDXK.
Pyridoxamine phosphate => Pyridoxamine. Pyridoxamine + Orthophosphate <=> Pyridoxamine phosphate + H2O (R02494, EC 3.1.3.74). Catalysed by pyridoxal phosphatase: PDXP; pyridoxal phosphate phosphatase PHOSPHO2: PHOSPHO2, 121168145.
